Organism: Roseicella aquatilis. Proteins placed by automatic annotation (unreviewed entries).

Sub-pathway: L-threonine from L-aspartate
Step 1 of 5: aspartate kinase (EC 2.7.2.4). Genes: EXY23_25035 (A0A4R4D5C2)
  L-aspartate + ATP = 4-phospho-L-aspartate + ADP [RHEA:23776]
Step 2 of 5: aspartate-semialdehyde dehydrogenase (EC 1.2.1.11). Genes: asd (EXY23_26520, A0A4R4D403), asd (EXY23_21265, A0A4R4D906)
  L-aspartate 4-semialdehyde + phosphate + NADP(+) = 4-phospho-L-aspartate + NADPH + H(+) [RHEA:24284]
Step 4 of 5: homoserine kinase (EC 2.7.1.39). Genes: thrB (EXY23_07310, A0A4R4DU73)
  L-homoserine + ATP = O-phospho-L-homoserine + ADP + H(+) [RHEA:13985]
Step 5 of 5: threonine synthase (EC 4.2.3.1). Genes: EXY23_03565 (A0A4R4DTL0)
  O-phospho-L-homoserine + H2O = L-threonine + phosphate [RHEA:10840]

Not placed at a step:
Other members. Genes: EXY23_00740 (A0A4R4DUI0)

Pathway: L-threonine biosynthesis (amino-acid biosynthesis) in Roseicella aquatilis.
